Glycosylphosphatidylinositol-anchor biosynthesis in Glarea lozoyensis ATCC 20868

Class: Glycolipid biosynthesis. Proteins placed by automatic annotation (unreviewed entries).

Other members. Genes: GLAREA_08002 (S3CC46), GLAREA_02928 (S3CPC8), GLAREA_01060 (S3CW98), GLAREA_11914 (S3D000), GLAREA_06284 (S3D4B5), GLAREA_04317 (S3D618), GLAREA_07115 (S3D6I0), GLAREA_11171 (S3DAI5), GLAREA_11109 (S3DCG3), GLAREA_05182 (S3DFG4), GLAREA_03813 (S3DFV0), GLAREA_02952 (S3DKF4), GLAREA_00633 (S3DSR7), GLAREA_12771 (S3DYN4), GLAREA_05840 (S3E334), GLAREA_07161 (S3E722)
